Pathway: Fatty acid biosynthesis - Dokdonella koreensis
KEGG pathway dko00061
Organism: Dokdonella koreensis (Prokaryotes > Bacteria > other Gammaproteobacteria > Dokdonella)
The steps and any description are KEGG's general ones. This genome's genes are matched to them by orthology.
Class: Metabolism > Lipid metabolism

Fatty acid biosynthesis, elongation (module M00083, complete in this genome)
Step 1: Acetyl-[acyl-carrier protein] + Malonyl-[acyl-carrier protein] => Acetoacetyl-[acp]. Acetyl-[acyl-carrier protein] + Malonyl-[acyl-carrier protein] <=> Acetoacetyl-[acp] + CO2 + Acyl-carrier protein (R04355, EC 2.3.1.179, 2.3.1.41). Catalysed by 3-oxoacyl-[acyl-carrier-protein] synthase I: I596_1300, I596_3391; 3-oxoacyl-[acyl-carrier-protein] synthase II: I596_2278, I596_3394.
Step 2: Acetoacetyl-[acp] <=> (3R)-3-Hydroxybutanoyl-[acyl-carrier protein]. (3R)-3-Hydroxybutanoyl-[acyl-carrier protein] + NADP+ <=> Acetoacetyl-[acp] + NADPH + H+ (R04533, EC 1.1.1.100). Catalysed by 3-oxoacyl-[acyl-carrier protein] reductase: I596_1601, I596_2280, I596_3393.
Step 3: (3R)-3-Hydroxybutanoyl-[acyl-carrier protein] <=> But-2-enoyl-[acyl-carrier protein]. (3R)-3-Hydroxybutanoyl-[acyl-carrier protein] <=> But-2-enoyl-[acyl-carrier protein] + H2O (R04428, EC 4.2.1.59). Catalysed by 3-hydroxyacyl-[acyl-carrier protein] dehydratase / trans-2-decenoyl-[acyl-carrier protein] isomerase: I596_1301; 3-hydroxyacyl-[acyl-carrier-protein] dehydratase: I596_912.
Step 4: But-2-enoyl-[acyl-carrier protein] <=> Butyryl-[acp]. Butyryl-[acp] + NAD+ <=> But-2-enoyl-[acyl-carrier protein] + NADH + H+ (R04429, EC 1.3.1.9). Catalysed by enoyl-[acyl-carrier protein] reductase / trans-2-enoyl-CoA reductase (NAD+): I596_2167.
Step 5: Butyryl-[acp] + Malonyl-[acyl-carrier protein] => 3-Oxohexanoyl-[acp]. Butyryl-[acp] + Malonyl-[acyl-carrier protein] <=> 3-Oxohexanoyl-[acp] + CO2 + Acyl-carrier protein (R04952, EC 2.3.1.179, 2.3.1.41). Catalysed by 3-oxoacyl-[acyl-carrier-protein] synthase I: I596_1300, I596_3391; 3-oxoacyl-[acyl-carrier-protein] synthase II: I596_2278, I596_3394.
Step 6: 3-Oxohexanoyl-[acp] <=> (3R)-3-Hydroxyhexanoyl-[acyl-carrier protein]. (3R)-3-Hydroxyhexanoyl-[acyl-carrier protein] + NADP+ <=> 3-Oxohexanoyl-[acp] + NADPH + H+ (R04953, EC 1.1.1.100). Catalysed by 3-oxoacyl-[acyl-carrier protein] reductase: I596_1601, I596_2280, I596_3393.
Step 7: (3R)-3-Hydroxyhexanoyl-[acyl-carrier protein] <=> trans-Hex-2-enoyl-[acp]. (3R)-3-Hydroxyhexanoyl-[acyl-carrier protein] <=> trans-Hex-2-enoyl-[acp] + H2O (R04954, EC 4.2.1.59). Catalysed by 3-hydroxyacyl-[acyl-carrier protein] dehydratase / trans-2-decenoyl-[acyl-carrier protein] isomerase: I596_1301; 3-hydroxyacyl-[acyl-carrier-protein] dehydratase: I596_912.
Step 8: trans-Hex-2-enoyl-[acp] <=> Hexanoyl-[acp]. Hexanoyl-[acp] + NAD+ <=> trans-Hex-2-enoyl-[acp] + NADH + H+ (R04955, EC 1.3.1.9). Catalysed by enoyl-[acyl-carrier protein] reductase / trans-2-enoyl-CoA reductase (NAD+): I596_2167.
Step 9: Hexanoyl-[acp] + Malonyl-[acyl-carrier protein] => 3-Oxooctanoyl-[acp]. Hexanoyl-[acp] + Malonyl-[acyl-carrier protein] <=> 3-Oxooctanoyl-[acp] + CO2 + Acyl-carrier protein (R04957, EC 2.3.1.179, 2.3.1.41). Catalysed by 3-oxoacyl-[acyl-carrier-protein] synthase I: I596_1300, I596_3391; 3-oxoacyl-[acyl-carrier-protein] synthase II: I596_2278, I596_3394.
Step 10: 3-Oxooctanoyl-[acp] <=> (3R)-3-Hydroxyoctanoyl-[acyl-carrier protein]. (3R)-3-Hydroxyoctanoyl-[acyl-carrier protein] + NADP+ <=> 3-Oxooctanoyl-[acp] + NADPH + H+ (R04536, EC 1.1.1.100). Catalysed by 3-oxoacyl-[acyl-carrier protein] reductase: I596_1601, I596_2280, I596_3393.
Step 11: (3R)-3-Hydroxyoctanoyl-[acyl-carrier protein] <=> trans-Oct-2-enoyl-[acp]. (3R)-3-Hydroxyoctanoyl-[acyl-carrier protein] <=> trans-Oct-2-enoyl-[acp] + H2O (R04537, EC 4.2.1.59). Catalysed by 3-hydroxyacyl-[acyl-carrier protein] dehydratase / trans-2-decenoyl-[acyl-carrier protein] isomerase: I596_1301; 3-hydroxyacyl-[acyl-carrier-protein] dehydratase: I596_912.
Step 12: trans-Oct-2-enoyl-[acp] <=> Octanoyl-[acp]. Octanoyl-[acp] + NAD+ <=> trans-Oct-2-enoyl-[acp] + NADH + H+ (R04958, EC 1.3.1.9). Catalysed by enoyl-[acyl-carrier protein] reductase / trans-2-enoyl-CoA reductase (NAD+): I596_2167.
Step 13: Octanoyl-[acp] + Malonyl-[acyl-carrier protein] => 3-Oxodecanoyl-[acp]. Octanoyl-[acp] + Malonyl-[acyl-carrier protein] <=> 3-Oxodecanoyl-[acp] + CO2 + Acyl-carrier protein (R04960, EC 2.3.1.179, 2.3.1.41). Catalysed by 3-oxoacyl-[acyl-carrier-protein] synthase I: I596_1300, I596_3391; 3-oxoacyl-[acyl-carrier-protein] synthase II: I596_2278, I596_3394.
Step 14: 3-Oxodecanoyl-[acp] <=> (3R)-3-Hydroxydecanoyl-[acyl-carrier protein]. (3R)-3-Hydroxydecanoyl-[acyl-carrier protein] + NADP+ <=> 3-Oxodecanoyl-[acp] + NADPH (R04534, EC 1.1.1.100). Catalysed by 3-oxoacyl-[acyl-carrier protein] reductase: I596_1601, I596_2280, I596_3393.
Step 15: (3R)-3-Hydroxydecanoyl-[acyl-carrier protein] <=> trans-Dec-2-enoyl-[acp]. (3R)-3-Hydroxydecanoyl-[acyl-carrier protein] <=> trans-Dec-2-enoyl-[acp] + H2O (R04535, EC 4.2.1.59). Catalysed by 3-hydroxyacyl-[acyl-carrier protein] dehydratase / trans-2-decenoyl-[acyl-carrier protein] isomerase: I596_1301; 3-hydroxyacyl-[acyl-carrier-protein] dehydratase: I596_912.
Step 16: trans-Dec-2-enoyl-[acp] <=> Decanoyl-[acp]. Decanoyl-[acp] + NAD+ <=> trans-Dec-2-enoyl-[acp] + NADH + H+ (R04961, EC 1.3.1.9). Catalysed by enoyl-[acyl-carrier protein] reductase / trans-2-enoyl-CoA reductase (NAD+): I596_2167.
Step 17: Decanoyl-[acp] + Malonyl-[acyl-carrier protein] => 3-Oxododecanoyl-[acp]. Decanoyl-[acp] + Malonyl-[acyl-carrier protein] <=> 3-Oxododecanoyl-[acp] + CO2 + Acyl-carrier protein (R04963, EC 2.3.1.179, 2.3.1.41). Catalysed by 3-oxoacyl-[acyl-carrier-protein] synthase I: I596_1300, I596_3391; 3-oxoacyl-[acyl-carrier-protein] synthase II: I596_2278, I596_3394.
Step 18: 3-Oxododecanoyl-[acp] <=> (3R)-3-Hydroxydodecanoyl-[acyl-carrier protein]. (3R)-3-Hydroxydodecanoyl-[acyl-carrier protein] + NADP+ <=> 3-Oxododecanoyl-[acp] + NADPH + H+ (R04964, EC 1.1.1.100). Catalysed by 3-oxoacyl-[acyl-carrier protein] reductase: I596_1601, I596_2280, I596_3393.
Step 19: (3R)-3-Hydroxydodecanoyl-[acyl-carrier protein] <=> trans-Dodec-2-enoyl-[acp]. (3R)-3-Hydroxydodecanoyl-[acyl-carrier protein] <=> trans-Dodec-2-enoyl-[acp] + H2O (R04965, EC 4.2.1.59). Catalysed by 3-hydroxyacyl-[acyl-carrier protein] dehydratase / trans-2-decenoyl-[acyl-carrier protein] isomerase: I596_1301; 3-hydroxyacyl-[acyl-carrier-protein] dehydratase: I596_912.
Step 20: trans-Dodec-2-enoyl-[acp] <=> Dodecanoyl-[acyl-carrier protein]. Dodecanoyl-[acyl-carrier protein] + NAD+ <=> trans-Dodec-2-enoyl-[acp] + NADH + H+ (R04724, EC 1.3.1.9). Catalysed by enoyl-[acyl-carrier protein] reductase / trans-2-enoyl-CoA reductase (NAD+): I596_2167.
Step 21: Dodecanoyl-[acyl-carrier protein] + Malonyl-[acyl-carrier protein] => 3-Oxotetradecanoyl-[acp]. Dodecanoyl-[acyl-carrier protein] + Malonyl-[acyl-carrier protein] <=> 3-Oxotetradecanoyl-[acp] + CO2 + Acyl-carrier protein (R04726, EC 2.3.1.179, 2.3.1.41). Catalysed by 3-oxoacyl-[acyl-carrier-protein] synthase I: I596_1300, I596_3391; 3-oxoacyl-[acyl-carrier-protein] synthase II: I596_2278, I596_3394.
Step 22: 3-Oxotetradecanoyl-[acp] <=> (3R)-3-Hydroxytetradecanoyl-[acyl-carrier protein]. (3R)-3-Hydroxytetradecanoyl-[acyl-carrier protein] + NADP+ <=> 3-Oxotetradecanoyl-[acp] + NADPH + H+ (R04566, EC 1.1.1.100). Catalysed by 3-oxoacyl-[acyl-carrier protein] reductase: I596_1601, I596_2280, I596_3393.
Step 23: (3R)-3-Hydroxytetradecanoyl-[acyl-carrier protein] <=> trans-Tetradec-2-enoyl-[acp]. (3R)-3-Hydroxytetradecanoyl-[acyl-carrier protein] <=> trans-Tetradec-2-enoyl-[acp] + H2O (R04568, EC 4.2.1.59). Catalysed by 3-hydroxyacyl-[acyl-carrier protein] dehydratase / trans-2-decenoyl-[acyl-carrier protein] isomerase: I596_1301; 3-hydroxyacyl-[acyl-carrier-protein] dehydratase: I596_912.
Step 24: trans-Tetradec-2-enoyl-[acp] <=> Tetradecanoyl-[acp]. Tetradecanoyl-[acp] + NAD+ <=> trans-Tetradec-2-enoyl-[acp] + NADH + H+ (R04966, EC 1.3.1.9). Catalysed by enoyl-[acyl-carrier protein] reductase / trans-2-enoyl-CoA reductase (NAD+): I596_2167.
Step 25: Tetradecanoyl-[acp] + Malonyl-[acyl-carrier protein] => 3-Oxohexadecanoyl-[acp]. Tetradecanoyl-[acp] + Malonyl-[acyl-carrier protein] <=> 3-Oxohexadecanoyl-[acp] + CO2 + Acyl-carrier protein (R04968, EC 2.3.1.179, 2.3.1.41). Catalysed by 3-oxoacyl-[acyl-carrier-protein] synthase I: I596_1300, I596_3391; 3-oxoacyl-[acyl-carrier-protein] synthase II: I596_2278, I596_3394.
Step 26: 3-Oxohexadecanoyl-[acp] <=> (3R)-3-Hydroxypalmitoyl-[acyl-carrier protein]. (3R)-3-Hydroxypalmitoyl-[acyl-carrier protein] + NADP+ <=> 3-Oxohexadecanoyl-[acp] + NADPH + H+ (R04543, EC 1.1.1.100). Catalysed by 3-oxoacyl-[acyl-carrier protein] reductase: I596_1601, I596_2280, I596_3393.
Step 27: (3R)-3-Hydroxypalmitoyl-[acyl-carrier protein] <=> trans-Hexadec-2-enoyl-[acp]. (3R)-3-Hydroxypalmitoyl-[acyl-carrier protein] <=> trans-Hexadec-2-enoyl-[acp] + H2O (R04544, EC 4.2.1.59). Catalysed by 3-hydroxyacyl-[acyl-carrier protein] dehydratase / trans-2-decenoyl-[acyl-carrier protein] isomerase: I596_1301; 3-hydroxyacyl-[acyl-carrier-protein] dehydratase: I596_912.
Step 28: trans-Hexadec-2-enoyl-[acp] <=> Hexadecanoyl-[acp]. Hexadecanoyl-[acp] + NAD+ <=> trans-Hexadec-2-enoyl-[acp] + NADH + H+ (R04969, EC 1.3.1.9). Catalysed by enoyl-[acyl-carrier protein] reductase / trans-2-enoyl-CoA reductase (NAD+): I596_2167.

Fatty acid biosynthesis, initiation (module M00082, complete in this genome)
Step 1: Acetyl-CoA <=> Malonyl-CoA. ATP + Acetyl-CoA + HCO3- <=> ADP + Orthophosphate + Malonyl-CoA (R00742, EC 6.4.1.2). Catalysed by acetyl-CoA carboxylase, biotin carboxylase subunit: I596_402; acetyl-CoA carboxylase carboxyl transferase subunit alpha: I596_905; acetyl-CoA carboxylase carboxyl transferase subunit beta: I596_1964; acetyl-CoA carboxylase biotin carboxyl carrier protein: I596_401.
Step 2: Malonyl-CoA => Malonyl-[acyl-carrier protein]. Malonyl-CoA + Acyl-carrier protein <=> CoA + Malonyl-[acyl-carrier protein] (R01626, EC 2.3.1.39). Catalysed by [acyl-carrier-protein] S-malonyltransferase: I596_2281.
Step 3: From the substrate of step 1: Acetyl-CoA => Acetyl-[acyl-carrier protein]. Reaction R01624. No gene is listed for this step.
Step 4: Acetyl-[acyl-carrier protein] + Malonyl-[acyl-carrier protein] => Acetoacetyl-[acp]. Reaction R04355 (I596_1300, I596_3391, I596_2278, I596_3394), as in step 1 of module M00083.
- Alternative to steps 3-4: Acetyl-CoA + Malonyl-[acyl-carrier protein] => Acetoacetyl-[acp]. Acetyl-CoA + Malonyl-[acyl-carrier protein] <=> Acetoacetyl-[acp] + CoA + CO2 (R10707, EC 2.3.1.180). Catalysed by 3-oxoacyl-[acyl-carrier-protein] synthase III: I596_2283.

Further reactions
- Hexadecanoic acid => Palmitoyl-CoA. ATP + Hexadecanoic acid + CoA <=> AMP + Palmitoyl-CoA + Diphosphate (R01280, EC 6.2.1.3). Catalysed by long-chain-fatty-acid---CoA ligase: I596_1146, I596_1636.
- Acyl-[acyl-carrier protein] + Malonyl-[acyl-carrier protein] => 3-Oxoacyl-[acyl-carrier protein]. Acyl-[acyl-carrier protein] + Malonyl-[acyl-carrier protein] <=> 3-Oxoacyl-[acyl-carrier protein] + CO2 + Acyl-carrier protein (R02768, EC 2.3.1.179, 2.3.1.41). Catalysed by 3-oxoacyl-[acyl-carrier-protein] synthase I: I596_1300, I596_3391; 3-oxoacyl-[acyl-carrier-protein] synthase II: I596_2278, I596_3394.
- 3-Oxoacyl-[acyl-carrier protein] <=> (3R)-3-Hydroxyacyl-[acyl-carrier protein]. (3R)-3-Hydroxyacyl-[acyl-carrier protein] + NADP+ <=> 3-Oxoacyl-[acyl-carrier protein] + NADPH + H+ (R02767, EC 1.1.1.100). Catalysed by 3-oxoacyl-[acyl-carrier protein] reductase: I596_1601, I596_2280, I596_3393.
- (3R)-3-Hydroxyacyl-[acyl-carrier protein] <=> trans-2,3-Dehydroacyl-[acyl-carrier protein]. (3R)-3-Hydroxyacyl-[acyl-carrier protein] <=> trans-2,3-Dehydroacyl-[acyl-carrier protein] + H2O (R10208, EC 4.2.1.59). Catalysed by 3-hydroxyacyl-[acyl-carrier protein] dehydratase / trans-2-decenoyl-[acyl-carrier protein] isomerase: I596_1301; 3-hydroxyacyl-[acyl-carrier-protein] dehydratase: I596_912.
- trans-2,3-Dehydroacyl-[acyl-carrier protein] <=> Acyl-[acyl-carrier protein]. Acyl-[acyl-carrier protein] + NAD+ <=> trans-2,3-Dehydroacyl-[acyl-carrier protein] + NADH + H+ (R01403, EC 1.3.1.9). Catalysed by enoyl-[acyl-carrier protein] reductase / trans-2-enoyl-CoA reductase (NAD+): I596_2167.
- Hexadecanoyl-[acp] + Malonyl-[acyl-carrier protein] => 3-Oxostearoyl-[acp]. Hexadecanoyl-[acp] + Malonyl-[acyl-carrier protein] <=> 3-Oxostearoyl-[acp] + Acyl-carrier protein + CO2 (R07762, EC 2.3.1.179, 2.3.1.41). Catalysed by 3-oxoacyl-[acyl-carrier-protein] synthase I: I596_1300, I596_3391; 3-oxoacyl-[acyl-carrier-protein] synthase II: I596_2278, I596_3394.
- 3-Oxostearoyl-[acp] <=> (3R)-3-Hydroxyoctadecanoyl-[acyl-carrier protein]. 3-Oxostearoyl-[acp] + NADPH + H+ <=> (3R)-3-Hydroxyoctadecanoyl-[acyl-carrier protein] + NADP+ (R07763, EC 1.1.1.100). Catalysed by 3-oxoacyl-[acyl-carrier protein] reductase: I596_1601, I596_2280, I596_3393.
- (3R)-3-Hydroxyoctadecanoyl-[acyl-carrier protein] <=> (2E)-Octadecenoyl-[acp]. (3R)-3-Hydroxyoctadecanoyl-[acyl-carrier protein] <=> (2E)-Octadecenoyl-[acp] + H2O (R07764, EC 2.3.1.-, 4.2.1.-). Catalysed by 3-hydroxyacyl-[acyl-carrier-protein] dehydratase: I596_912.
- trans-Dec-2-enoyl-[acp] <=> cis-Dec-3-enoyl-[acp] (R07639, EC 5.3.3.14). Catalysed by 3-hydroxyacyl-[acyl-carrier protein] dehydratase / trans-2-decenoyl-[acyl-carrier protein] isomerase: I596_1301.
- Long-chain fatty acid => Long-chain acyl-CoA. ATP + Long-chain fatty acid + CoA <=> AMP + Diphosphate + Long-chain acyl-CoA (R00390, EC 6.2.1.3). Catalysed by long-chain-fatty-acid---CoA ligase: I596_1146, I596_1636.

Other genes on the map
- I596_2279: Acyl carrier protein [K02078]
- I596_3378: Acyl carrier protein [K02078]
- I596_3379: Acyl carrier protein [K02078]

Compounds on the reference map, across all species
Acetyl-CoA; Malonyl-CoA; Palmitoyl-CoA; Acyl-[acyl-carrier protein]; Acyl-carrier protein; Hexadecanoic acid; Malonate; Long-chain fatty acid; 3-Oxoacyl-[acyl-carrier protein]; trans-2,3-Dehydroacyl-[acyl-carrier protein]; (9Z)-Octadecenoic acid; Oleoyl-[acyl-carrier protein]; Malonyl-[acyl-carrier protein]; (3R)-3-Hydroxyacyl-[acyl-carrier protein]; Octadecanoic acid; Decanoic acid; Dodecanoic acid; Long-chain acyl-CoA; Acetyl-[acyl-carrier protein]; Octadecanoyl-[acyl-carrier protein]; cis-Dec-3-enoyl-[acp]; But-2-enoyl-[acyl-carrier protein]; (3R)-3-Hydroxybutanoyl-[acyl-carrier protein]; (3R)-3-Hydroxydecanoyl-[acyl-carrier protein]; (3R)-3-Hydroxyoctanoyl-[acyl-carrier protein]; (3R)-3-Hydroxypalmitoyl-[acyl-carrier protein]; (3R)-3-Hydroxytetradecanoyl-[acyl-carrier protein]; Dodecanoyl-[acyl-carrier protein]; Acetoacetyl-[acp]; Butyryl-[acp]; 3-Oxohexanoyl-[acp]; (3R)-3-Hydroxyhexanoyl-[acyl-carrier protein]; trans-Hex-2-enoyl-[acp]; Hexanoyl-[acp]; 3-Oxooctanoyl-[acp]; trans-Oct-2-enoyl-[acp]; Octanoyl-[acp]; 3-Oxodecanoyl-[acp]; trans-Dec-2-enoyl-[acp]; Decanoyl-[acp]; 3-Oxododecanoyl-[acp]; (3R)-3-Hydroxydodecanoyl-[acyl-carrier protein]; trans-Dodec-2-enoyl-[acp]; 3-Oxotetradecanoyl-[acp]; trans-Tetradec-2-enoyl-[acp]; Tetradecanoyl-[acp]; 3-Oxohexadecanoyl-[acp]; trans-Hexadec-2-enoyl-[acp]; Hexadecanoyl-[acp]; Octanoic acid; Tetradecanoic acid; (9Z)-Hexadecenoic acid; 3-Oxostearoyl-[acp]; (3R)-3-Hydroxyoctadecanoyl-[acyl-carrier protein]; (2E)-Octadecenoyl-[acp]; Hexadecenoyl-[acyl-carrier protein]; Long-chain acyl-[acyl-carrier protein]; n-7 Unsaturated acyl-[acyl-carrier protein]

Modules complete in this genome
- beta-Oxidation, acyl-CoA synthesis (M00086)
- Fatty acid biosynthesis, initiation (M00082)
- Fatty acid biosynthesis, elongation (M00083)

Related pathways
- Citrate cycle (TCA cycle); Fatty acid degradation; beta-Alanine metabolism; Glycerolipid metabolism; Glycerophospholipid metabolism; Pyruvate metabolism; Lipoic acid metabolism
